# Tryptophan metabolism - Crassaminicella profunda
KEGG pathway cprf00380
Organism: Crassaminicella profunda (Prokaryotes > Bacteria > Clostridia > Crassaminicella)
The steps and any description are KEGG's general ones. This genome's genes are matched to them by orthology.
Class: Metabolism > Amino acid metabolism

## Reactions
* (Indol-3-yl)acetamide => Indole-3-acetate. (Indol-3-yl)acetamide + H2O <=> Indole-3-acetate + Ammonia (R03096, EC 3.5.1.4). Catalysed by amidase: K7H06_03990.
* Acetoacetyl-CoA => Acetyl-CoA. 2 Acetyl-CoA <=> CoA + Acetoacetyl-CoA (R00238, EC 2.3.1.9). Catalysed by acetyl-CoA C-acetyltransferase: K7H06_13585, K7H06_21025.
